Organism: Ooceraea biroi. Proteins placed by automatic annotation (unreviewed entries).

Sub-pathway: 5-amino-1-(5-phospho-D-ribosyl)imidazole from N(2)-formyl-N(1)-(5-phospho-D-ribosyl)glycinamide
Step 1 of 2: phosphoribosylformylglycinamidine synthase (EC 6.3.5.3). Genes: X777_01348 (A0A026WRS5)
  N(2)-formyl-N(1)-(5-phospho-beta-D-ribosyl)glycinamide + L-glutamine + ATP + H2O = 2-formamido-N(1)-(5-O-phospho-beta-D-ribosyl)acetamidine + L-glutamate + ADP + phosphate + H(+) [RHEA:17129]
Step 2 of 2: phosphoribosylformylglycinamidine cyclo-ligase (EC 6.3.3.1); phosphoribosylamine--glycine ligase (EC 6.3.4.13); phosphoribosylglycinamide formyltransferase 1 (EC 2.1.2.2). Genes: X777_07887 (A0A026X2D7)
  2-formamido-N(1)-(5-O-phospho-beta-D-ribosyl)acetamidine + ATP = 5-amino-1-(5-phospho-beta-D-ribosyl)imidazole + ADP + phosphate + H(+) [RHEA:23032]
  5-phospho-beta-D-ribosylamine + glycine + ATP = N(1)-(5-phospho-beta-D-ribosyl)glycinamide + ADP + phosphate + H(+) [RHEA:17453]
  N(1)-(5-phospho-beta-D-ribosyl)glycinamide + (6R)-10-formyltetrahydrofolate = N(2)-formyl-N(1)-(5-phospho-beta-D-ribosyl)glycinamide + (6S)-5,6,7,8-tetrahydrofolate + H(+) [RHEA:15053]

Sub-pathway: 5-amino-1-(5-phospho-D-ribosyl)imidazole-4-carboxamide from 5-amino-1-(5-phospho-D-ribosyl)imidazole-4-carboxylate
Step 2 of 2: adenylosuccinate lyase (EC 4.3.2.2). Genes: X777_07468 (A0A026X3L2)
  N(6)-(1,2-dicarboxyethyl)-AMP = fumarate + AMP [RHEA:16853]
  (2S)-2-[5-amino-1-(5-phospho-beta-D-ribosyl)imidazole-4-carboxamido]succinate = 5-amino-1-(5-phospho-beta-D-ribosyl)imidazole-4-carboxamide + fumarate [RHEA:23920]

Sub-pathway: IMP from 5-formamido-1-(5-phospho-D-ribosyl)imidazole-4-carboxamide
Step 1 of 1: IMP cyclohydrolase (EC 3.5.4.10); phosphoribosylaminoimidazolecarboxamide formyltransferase (EC 2.1.2.3). Genes: X777_12985 (A0A026VYF2)
  IMP + H2O = 5-formamido-1-(5-phospho-D-ribosyl)imidazole-4-carboxamide [RHEA:18445]
  (6R)-10-formyltetrahydrofolate + 5-amino-1-(5-phospho-beta-D-ribosyl)imidazole-4-carboxamide = 5-formamido-1-(5-phospho-D-ribosyl)imidazole-4-carboxamide + (6S)-5,6,7,8-tetrahydrofolate [RHEA:22192]
  10-formyldihydrofolate + 5-amino-1-(5-phospho-beta-D-ribosyl)imidazole-4-carboxamide = 5-formamido-1-(5-phospho-D-ribosyl)imidazole-4-carboxamide + 7,8-dihydrofolate [RHEA:59144]

Sub-pathway: N(1)-(5-phospho-D-ribosyl)glycinamide from 5-phospho-alpha-D-ribose 1-diphosphate
Step 1 of 2: amidophosphoribosyltransferase (EC 2.4.2.14). Genes: X777_02993 (A0A026WMN2)
  5-phospho-beta-D-ribosylamine + L-glutamate + diphosphate = 5-phospho-alpha-D-ribose 1-diphosphate + L-glutamine + H2O [RHEA:14905]

Not placed at a step:
Other members. Genes: X777_02994 (A0A026WK30)

Pathway: IMP biosynthesis via de novo pathway (purine metabolism) in Ooceraea biroi.
